Organism: Marisediminitalea alba. Proteins placed by automatic annotation (unreviewed entries).

Sub-pathway: menaquinol from 1,4-dihydroxy-2-naphthoate
Step 2 of 2: demethylmenaquinone methyltransferase (EC 2.1.1.163); 2-methoxy-6-polyprenyl-1,4-benzoquinol methylase (EC 2.1.1.201). Genes: ubiE (C6Y40_00375, A0A2S9VGW1)
  a 2-demethylmenaquinol + S-adenosyl-L-methionine = a menaquinol + S-adenosyl-L-homocysteine + H(+) [RHEA:42640]
  a 2-methoxy-6-(all-trans-polyprenyl)benzene-1,4-diol + S-adenosyl-L-methionine = a 5-methoxy-2-methyl-3-(all-trans-polyprenyl)benzene-1,4-diol + S-adenosyl-L-homocysteine + H(+) [RHEA:28286]

Not placed at a step:
Other members. Genes: C6Y40_14505 (A0A2S9V8U1)

Pathway: menaquinone biosynthesis (quinol/quinone metabolism) in Marisediminitalea alba.
